Organism: Gossypium hirsutum
Source: MapMan bin assignment (PLAZA 5.0)

3-deoxy-D-arabino-heptulosonate 7-phosphate (DAHP) synthase (7):
Gohir.D13G053400, Gohir.D05G227250, Gohir.D09G191700, Gohir.A05G224800, Gohir.A09G197100, Gohir.D05G227300, Gohir.A13G068500

3-dehydroquinate synthase (4):
Gohir.A12G058900, Gohir.A11G173500, Gohir.D12G058900, Gohir.D11G180500

3-dehydroquinate dehydratase and dehydrogenase (8):
Gohir.A11G118200, Gohir.A13G100200, Gohir.D11G123100, Gohir.D09G060500, Gohir.A08G218500, Gohir.D08G235700, Gohir.A09G061500, Gohir.D13G103600

Kinase (6):
Gohir.D04G074000, Gohir.D12G256700, Gohir.D11G233600, Gohir.A12G255300, Gohir.A11G198100, Gohir.A05G335200

3-phosphate (EPSP) synthase (5):
Gohir.A07G146300, Gohir.D12G104500, Gohir.D07G152400, Gohir.D12G104550, Gohir.A12G101500

Chorismate synthase (8):
Gohir.A05G297100, Gohir.A10G206400, Gohir.A10G206500, Gohir.D05G297000, Gohir.D05G297025, Gohir.D10G214466, Gohir.D10G214532, Gohir.D10G214600

MapMan bin: Amino acid metabolism > biosynthesis > shikimate family > shikimate pathway
Identifier: 4.1.5.1
Parent bin: Amino acid metabolism > biosynthesis > shikimate family
Child terms with annotated genes: Amino acid metabolism > biosynthesis > shikimate family > shikimate pathway > 3-deoxy-D-arabino-heptulosonate 7-phosphate (DAHP) synthase (7); Amino acid metabolism > biosynthesis > shikimate family > shikimate pathway > 3-dehydroquinate synthase (4); Amino acid metabolism > biosynthesis > shikimate family > shikimate pathway > 3-dehydroquinate dehydratase and shikimate dehydrogenase (8); Amino acid metabolism > biosynthesis > shikimate family > shikimate pathway > shikimate kinase (6); Amino acid metabolism > biosynthesis > shikimate family > shikimate pathway > 5-enolpyruvyl-shikimate 3-phosphate (EPSP) synthase (5); Amino acid metabolism > biosynthesis > shikimate family > shikimate pathway > chorismate synthase (8)
